Pathway: Citrate cycle (TCA cycle) - Nestor notabilis (Kea)
KEGG pathway nnt00020
Organism: Nestor notabilis (Kea) (Eukaryotes > Animals > Birds > Psittaciformes)
Derived from the reference map by orthology, which does not show that the pathway is active here.
Class: Metabolism > Carbohydrate metabolism

The citrate cycle (TCA cycle, Krebs cycle) is an important aerobic pathway for the final steps of the oxidation of carbohydrates and fatty acids. The cycle starts with acetyl-CoA, the activated form of acetate, derived from glycolysis and pyruvate oxidation for carbohydrates and from beta oxidation of fatty acids. The two-carbon acetyl group in acetyl-CoA is transferred to the four-carbon compound of oxaloacetate to form the six-carbon compound of citrate. In a series of reactions two carbons in citrate are oxidized to CO2 and the reaction pathway supplies NADH for use in the oxidative phosphorylation and other metabolic processes. The pathway also supplies important precursor metabolites including 2-oxoglutarate. At the end of the cycle the remaining four-carbon part is transformed back to oxaloacetate. According to the genome sequence data, many organisms seem to lack genes for the full cycle, but contain genes for specific segments.

Citrate cycle, second carbon oxidation, 2-oxoglutarate => oxaloacetate (module M00011, complete in this genome):
1) 2-Oxoglutarate + Enzyme N6-(lipoyl)lysine => [Dihydrolipoyllysine-residue succinyltransferase] S-succinyldihydrolipoyllysine. 2-Oxoglutarate + Thiamin diphosphate <=> 3-Carboxy-1-hydroxypropyl-ThPP + CO2 (R00621, EC 1.2.4.2). Catalysed by 2-oxoglutarate dehydrogenase E1 component: OGDHL (104407919), OGDH (104413195). Then: 3-Carboxy-1-hydroxypropyl-ThPP + Enzyme N6-(lipoyl)lysine <=> [Dihydrolipoyllysine-residue succinyltransferase] S-succinyldihydrolipoyllysine + Thiamin diphosphate (R03316, EC 1.2.4.2). Catalysed by 2-oxoglutarate dehydrogenase E1 component: OGDHL, OGDH. Alternatively: 2-Oxoglutarate + Enzyme N6-(lipoyl)lysine <=> [Dihydrolipoyllysine-residue succinyltransferase] S-succinyldihydrolipoyllysine + CO2 (R01700, EC 1.2.4.2). Catalysed by 2-oxoglutarate dehydrogenase E1 component: OGDHL, OGDH.
2) [Dihydrolipoyllysine-residue succinyltransferase] S-succinyldihydrolipoyllysine <=> Succinyl-CoA + Enzyme N6-(dihydrolipoyl)lysine. Succinyl-CoA + Enzyme N6-(dihydrolipoyl)lysine <=> CoA + [Dihydrolipoyllysine-residue succinyltransferase] S-succinyldihydrolipoyllysine (R02570, EC 2.3.1.61). Catalysed by 2-oxoglutarate dehydrogenase E2 component (dihydrolipoamide succinyltransferase): DLST (104407599).
3) Enzyme N6-(dihydrolipoyl)lysine <=> Enzyme N6-(lipoyl)lysine. Enzyme N6-(dihydrolipoyl)lysine + NAD+ <=> Enzyme N6-(lipoyl)lysine + NADH + H+ (R07618, EC 1.8.1.4). Catalysed by dihydrolipoyl dehydrogenase: 104399046.
4) Succinyl-CoA <=> Succinate. GTP + Succinate + CoA <=> GDP + Orthophosphate + Succinyl-CoA (R00432, EC 6.2.1.4). Catalysed by succinyl-CoA synthetase alpha subunit: SUCLG1 (104405055); succinyl-CoA synthetase beta subunit: SUCLG2 (104408493), SUCLA2 (104412681). Alternatively: ITP + Succinate + CoA <=> IDP + Orthophosphate + Succinyl-CoA (R00727, EC 6.2.1.4). Catalysed by succinyl-CoA synthetase alpha subunit: SUCLG1; succinyl-CoA synthetase beta subunit: SUCLG2, SUCLA2.
5) Succinate <=> Fumarate. Quinone + Succinate <=> Hydroquinone + Fumarate (R02164, EC 1.3.5.1). Catalysed by succinate dehydrogenase (ubiquinone) flavoprotein subunit: SDHA (104399729); succinate dehydrogenase (ubiquinone) iron-sulfur subunit: SDHB (104403868); succinate dehydrogenase (ubiquinone) cytochrome b560 subunit: 104411890; succinate dehydrogenase (ubiquinone) membrane anchor subunit: SDHD (104411808).
6) Fumarate <=> (S)-Malate. (S)-Malate <=> Fumarate + H2O (R01082, EC 4.2.1.2). Catalysed by fumarate hydratase, class II: FH (104412726).
7) (S)-Malate <=> Oxaloacetate. (S)-Malate + NAD+ <=> Oxaloacetate + NADH + H+ (R00342, EC 1.1.1.37). Catalysed by malate dehydrogenase: MDH1 (104409655); malate dehydrogenase: MDH2 (104405365).

Citrate cycle (TCA cycle, Krebs cycle) (module M00009, partly present):
1) Acetyl-CoA + Oxaloacetate <=> Citrate. Reaction R00351. No gene is listed for this step.
2) Citrate <=> Isocitrate. Citrate <=> cis-Aconitate + H2O (R01325, EC 4.2.1.3). Catalysed by aconitate hydratase: ACO1 (104399543), ACO2 (104399623). Then: Isocitrate <=> cis-Aconitate + H2O (R01900, EC 4.2.1.3). Catalysed by aconitate hydratase: ACO1, ACO2. Alternatively: Citrate <=> Isocitrate (R01324, EC 4.2.1.3). Catalysed by aconitate hydratase: ACO1, ACO2.
3) Isocitrate => 2-Oxoglutarate. Isocitrate + NADP+ <=> Oxalosuccinate + NADPH + H+ (R01899, EC 1.1.1.42). Catalysed by isocitrate dehydrogenase: IDH1 (104404569). Then: Oxalosuccinate <=> 2-Oxoglutarate + CO2 (R00268, EC 1.1.1.42). Catalysed by isocitrate dehydrogenase: IDH1. Alternatively: Isocitrate + NADP+ <=> 2-Oxoglutarate + CO2 + NADPH + H+ (R00267, EC 1.1.1.42). Catalysed by isocitrate dehydrogenase: IDH1. Alternatively: Isocitrate + NAD+ <=> 2-Oxoglutarate + CO2 + NADH + H+ (R00709, EC 1.1.1.41). Catalysed by isocitrate dehydrogenase (NAD+): IDH3A (104405905).
4) 2-Oxoglutarate + Enzyme N6-(lipoyl)lysine => [Dihydrolipoyllysine-residue succinyltransferase] S-succinyldihydrolipoyllysine. Reaction R00621 (OGDHL, OGDH), as in step 1 of module M00011. Then: Reaction R03316 (OGDHL, OGDH), as in step 1 of module M00011. Alternatively: Reaction R01700 (OGDHL, OGDH), as in step 1 of module M00011.
5) [Dihydrolipoyllysine-residue succinyltransferase] S-succinyldihydrolipoyllysine <=> Succinyl-CoA + Enzyme N6-(dihydrolipoyl)lysine. Reaction R02570 (DLST), as in step 2 of module M00011.
6) Enzyme N6-(dihydrolipoyl)lysine <=> Enzyme N6-(lipoyl)lysine. Reaction R07618 (104399046), as in step 3 of module M00011.
7) Succinyl-CoA <=> Succinate. Reaction R00432 (SUCLG1, SUCLG2, SUCLA2), as in step 4 of module M00011. Alternatively: Reaction R00727 (SUCLG1, SUCLG2, SUCLA2), as in step 4 of module M00011.
8) Succinate <=> Fumarate. Reaction R02164 (SDHA, SDHB, 104411890, SDHD), as in step 5 of module M00011.
9) Fumarate <=> (S)-Malate. Reaction R01082 (FH), as in step 6 of module M00011.
10) (S)-Malate <=> Oxaloacetate. Reaction R00342 (MDH1, MDH2), as in step 7 of module M00011.

Further reactions:
  Pyruvate + Thiamin diphosphate => 2-(alpha-Hydroxyethyl)thiamine diphosphate. Pyruvate + Thiamin diphosphate <=> 2-(alpha-Hydroxyethyl)thiamine diphosphate + CO2 (R00014, EC 1.2.4.1). Catalysed by pyruvate dehydrogenase E1 component subunit beta: PDHB (104404559).
  2-(alpha-Hydroxyethyl)thiamine diphosphate + Enzyme N6-(lipoyl)lysine <=> [Dihydrolipoyllysine-residue acetyltransferase] S-acetyldihydrolipoyllysine + Thiamin diphosphate (R03270, EC 1.2.4.1). Catalysed by pyruvate dehydrogenase E1 component subunit beta: PDHB.
  [Dihydrolipoyllysine-residue acetyltransferase] S-acetyldihydrolipoyllysine <=> Acetyl-CoA + Enzyme N6-(dihydrolipoyl)lysine. Acetyl-CoA + Enzyme N6-(dihydrolipoyl)lysine <=> CoA + [Dihydrolipoyllysine-residue acetyltransferase] S-acetyldihydrolipoyllysine (R02569, EC 2.3.1.12). Catalysed by pyruvate dehydrogenase E2 component (dihydrolipoyllysine-residue acetyltransferase): DLAT (104399583).
  Acetyl-CoA + Oxaloacetate <=> Citrate. ATP + Citrate + CoA <=> ADP + Orthophosphate + Acetyl-CoA + Oxaloacetate (R00352, EC 2.3.3.8). Catalysed by ATP citrate (pro-S)-lyase: ACLY (104410475).
  Oxaloacetate => Phosphoenolpyruvate. GTP + Oxaloacetate <=> GDP + Phosphoenolpyruvate + CO2 (R00431, EC 4.1.1.32). Catalysed by phosphoenolpyruvate carboxykinase (GTP): PCK1 (104403327).
  Oxaloacetate => Phosphoenolpyruvate. ITP + Oxaloacetate <=> IDP + Phosphoenolpyruvate + CO2 (R00726, EC 4.1.1.32). Catalysed by phosphoenolpyruvate carboxykinase (GTP): PCK1.

Other genes on the map:
  104400132: pyruvate dehydrogenase protein X component, mitochondrial-like [K13997]

Modules complete in this genome:
  Citrate cycle, second carbon oxidation, 2-oxoglutarate => oxaloacetate (M00011)
  Gluconeogenesis, oxaloacetate => fructose-6P (M00003)
